Fe-Mo cofactor biosynthesis in Acidihalobacter prosperus

Class: Cofactor biosynthesis. Proteins placed by automatic annotation (unreviewed entries).

Other members. Genes: Thpro_020308 (A0A1A6C7Q2), Thpro_020307 (A0A1A6C7Q3), Thpro_020334 (A0A1A6C7S4)
